Organism: Candidatus Electrothrix communis, genome GCA_030644725.1 (Thermodesulfobacteriota); 7 of 12 orthologous groups of one pathway present.

- ribA, GTP cyclohydrolase II (COG0807; EC 3.5.4.25): QTN59_14630 (WLE95907.1, 413 aa)
- RibD1, Diaminohydroxyphosphoribosylaminopyrimidine deaminase (COG0117; EC 3.5.4.26): QTN59_14165 (WLE95819.1, 367 aa)
- RibD2, 5-amino-6-(5-phosphoribosylamino)uracil reductase (COG1985; EC 1.1.1.193): QTN59_14165 (WLE95819.1, 367 aa)
- RibB, 3,4-dihydroxy-2-butanone 4-phosphate synthase (COG0108; EC 4.1.99.12): QTN59_14630 (WLE95907.1, 413 aa)
- RibE, 6,7-dimethyl-8-ribityllumazine synthase (COG0054; EC 2.5.1.78): QTN59_14525 (WLE95887.1, 154 aa)
- RibC, Riboflavin synthase (COG0307; EC 2.5.1.9): QTN59_14625 (WLE95906.1, 217 aa)
- RibF1, FAD synthase (COG0196; EC 2.7.7.2): QTN59_16880 (WLE96343.1, 326 aa)
Not found in this genome: gch3 (COG2429), ArfB (COG1402), RibCA (COG1731), RifK (COG1339), RibL (COG0615)

Pathway or system: Riboflavin/FAD biosynthesis.
